Organism: Maridesulfovibrio gilichinskyi. Proteins placed by automatic annotation (unreviewed entries).

Member: phosphate propanoyltransferase (EC 2.3.1.222). Genes: SAMN06295933_2791 (A0A1X7E968)
  propanoyl-CoA + phosphate = propanoyl phosphate + CoA [RHEA:28046]

Pathway: 1,2-propanediol degradation (polyol metabolism) in Maridesulfovibrio gilichinskyi.
